A KEGG organism pathway
Organism: Haloplanus rallus (Prokaryotes > Archaea > Methanobacteriota > Haloplanus)
Genes are placed on KEGG's reference pathway by orthology. The organism may not use every step.

[Genes]
* uvrA (EI982_14430): excinuclease ABC subunit UvrA [K03701]
* uvrB (EI982_12595): excinuclease ABC subunit UvrB [K03702]
* EI982_12135: excinuclease ABC subunit C [K03703]
* EI982_14345: ATP-dependent helicase [K03657; EC 5.6.2.4]
* ligA (EI982_06330): NAD-dependent DNA ligase LigA [K01972; EC 6.5.1.2]
* EI982_14985: DEAD/DEAH box helicase [K10843; EC 5.6.2.4]
* EI982_12630: ATP-dependent DNA helicase [K10844; EC 5.6.2.3]
* EI982_16440: ATP-dependent DNA helicase [K10844; EC 5.6.2.3]
* EI982_13580: single-stranded DNA binding protein [K07466]
* EI982_12950: DNA polymerase sliding clamp [K04802]
* EI982_01550: ATP-dependent DNA ligase [K10747; EC 6.5.1.1, 6.5.1.6, 6.5.1.7]

Name of this pathway: Nucleotide excision repair - Haloplanus rallus
KEGG pathway hra03420
Class: Genetic Information Processing > Replication and repair
